Selenocompound metabolism in unclassified Lachnoclostridium (metagenomic species pangenome msp_0233)
Subsystem of Gut microbiome atlas model msp_0233, a genome-scale metabolic model of unclassified Lachnoclostridium (metagenomic species pangenome msp_0233). It holds 4 reactions.
The model file names no subsystems; reactions are grouped by the subsystem or pathway that their identifiers have in BiGG, VMH, KEGG or MetaCyc, so a group may be only a fragment of its pathway.

- H2O + Selenomethionine <-> NH3 + 2-Oxobutyrate + Methaneselenol in the cytosol. Selenomethionine methanethiol-lyase (deaminating) (EC 4.4.1.11), no gene assigned.
- H2O + Selenocystathionine -> NH3 + Pyruvate + Selenohomocysteine in the cytosol. Selenocystathionine L-homocysteine-lyase (deaminating) (EC 4.4.1.8), no gene assigned.
- 3 NADPH + 3 H+ + Selenite -> 3 H2O + 3 NADP + Selenide in the cytosol. Hydrogen selenide:NADP+ oxidoreductase (EC 1.8.1.-), no gene assigned.
- H2O + ATP + Selenide <-> Phosphate + AMP + 2 H+ + Selenophosphate in the cytosol. ATP:selenide, water phosphotransferase (EC 2.7.9.3), no gene assigned.